Purine and Pyrimidine Biosynthesis in Kiloniella laminariae DSM 19542
Subsystem of EMBL GEMs Kiloniella laminariae DSM 19542, a genome-scale metabolic model of Kiloniella laminariae DSM 19542. It holds 20 reactions and 18 genes.
The model file names no subsystems; reactions are grouped by the subsystem or pathway that their identifiers have in BiGG, VMH, KEGG or MetaCyc, so a group may be only a fragment of its pathway.

- L-Aspartate + GTP + IMP => N6-(1,2-Dicarboxyethyl)-AMP + GDP + 2 H+ + Phosphate in the cytosol. Adenylosuccinate synthase (EC 6.3.4.4), encoded by WP_020594379.1.
- N6-(1,2-Dicarboxyethyl)-AMP <=> AMP + Fumarate in the cytosol. Adenylsuccinate lyase (EC 4.3.2.2), encoded by WP_020591985.1.
- (S)-2-[5-Amino-1-(5-phospho-D-ribosyl)imidazole-4-carboxamido]succinate <=> 5-Amino-1-(5-Phospho-D-ribosyl)imidazole-4-carboxamide + Fumarate in the cytosol. Adenylosuccinate lyase (EC 4.3.2.2), encoded by WP_020591985.1.
- 10-Formyltetrahydrofolate + 5-Amino-1-(5-Phospho-D-ribosyl)imidazole-4-carboxamide <=> 5-Formamido-1-(5-phospho-D-ribosyl)imidazole-4-carboxamide + 5,6,7,8-Tetrahydrofolate in the cytosol. Phosphoribosylaminoimidazolecarboxamide formyltransferase (EC 2.1.2.3), encoded by WP_020590360.1.
- H2O + IMP <=> 5-Formamido-1-(5-phospho-D-ribosyl)imidazole-4-carboxamide in the cytosol. IMP cyclohydrolase (EC 3.5.4.10), encoded by WP_020590360.1.
- 10-Formyltetrahydrofolate + N1-(5-Phospho-D-ribosyl)glycinamide <=> N2-Formyl-N1-(5-phospho-D-ribosyl)glycinamide + H+ + 5,6,7,8-Tetrahydrofolate in the cytosol. Phosphoribosylglycinamide formyltransferase (EC 2.1.2.2), encoded by WP_020594022.1.
- ATP + N2-Formyl-N1-(5-phospho-D-ribosyl)glycinamide + L-Glutamine + H2O => ADP + 2-(Formamido)-N1-(5-phospho-D-ribosyl)acetamidine + L-Glutamate + H+ + Phosphate in the cytosol. Phosphoribosylformylglycinamidine synthase (EC 6.3.5.3), encoded by WP_020591979.1.
- ATP + 2-(Formamido)-N1-(5-phospho-D-ribosyl)acetamidine => ADP + 5-amino-1-(5-phospho-D-ribosyl)imidazole + 2 H+ + Phosphate in the cytosol. Phosphoribosylaminoimidazole synthase (EC 6.3.3.1), encoded by WP_020594021.1.
- L-Aspartate + Carbamoyl phosphate => N-Carbamoyl-L-aspartate + H+ + Phosphate in the cytosol. Aspartate carbamoyltransferase (EC 2.1.3.2), encoded by WP_020593534.1.
- (S)-Dihydroorotate + H2O <=> N-Carbamoyl-L-aspartate + H+ in the cytosol. Dihydroorotase (EC 3.5.2.3), encoded by WP_020591706.1 or WP_020593535.1.
- ATP + L-Glutamine + H2O + UTP => ADP + CTP + L-Glutamate + 2 H+ + Phosphate in the cytosol. CTP synthase (glutamine) (EC 6.3.4.2), encoded by WP_020593715.1.
- (S)-Dihydroorotate + Menaquinone 8 => Menaquinol 8 + Orotate in the cytosol. Dihydroorotic acid (menaquinone-8), no gene assigned.
- Orotidine 5'-phosphate + Diphosphate <=> Orotate + 5-Phospho-alpha-D-ribose 1-diphosphate in the cytosol. Orotate phosphoribosyltransferase (EC 2.4.2.10), encoded by WP_020592671.1.
- L-Glutamine + H2O + 5-Phospho-alpha-D-ribose 1-diphosphate => L-Glutamate + Diphosphate + 5-Phospho-beta-D-ribosylamine in the cytosol. Glutamine phosphoribosyldiphosphate amidotransferase (EC 2.4.2.14), encoded by WP_020594067.1.
- ATP + Glycine + 5-Phospho-beta-D-ribosylamine <=> ADP + N1-(5-Phospho-D-ribosyl)glycinamide + H+ + Phosphate in the cytosol. Phosphoribosylglycinamide synthase (EC 6.3.4.13), encoded by WP_020590988.1 or WP_020594021.1.
- H2O + IMP + NAD+ => H+ + NADH + Xanthosine 5'-phosphate in the cytosol. IMP dehydrogenase (EC 1.1.1.205), encoded by WP_020594086.1.
- ATP + Ammonium + Xanthosine 5'-phosphate => AMP + GMP + 2 H+ + Diphosphate in the cytosol. GMP synthase (EC 6.3.5.2), encoded by WP_020592262.1.
- ATP + L-Glutamine + H2O + Xanthosine 5'-phosphate => AMP + L-Glutamate + GMP + 2 H+ + Diphosphate in the cytosol. GMP synthase (EC 6.3.5.2), encoded by WP_020592262.1 or WP_020594083.1.
- H+ + Orotidine 5'-phosphate => CO2 + UMP in the cytosol. Orotidine-5'-phosphate decarboxylase (EC 4.1.1.23), encoded by WP_020590652.1.
- 5-amino-1-(5-phospho-D-ribosyl)imidazole-4-carboxylate + L-Aspartate + ATP => (S)-2-[5-Amino-1-(5-phospho-D-ribosyl)imidazole-4-carboxamido]succinate + ADP + H+ + Phosphate in the cytosol. Phosphoribosylaminoimidazolesuccinocarboxamide synthase (EC 6.3.2.6), encoded by WP_020591981.1.